Gluconeogenesis in Rhipicephalus pulchellus

Class: Carbohydrate biosynthesis. Proteins placed by automatic annotation (unreviewed entries).

Member: fructose-bisphosphatase (EC 3.1.3.11). Genes: L7M6U0
  beta-D-fructose 1,6-bisphosphate + H2O = beta-D-fructose 6-phosphate + phosphate [RHEA:11064]
Member: triose-phosphate isomerase (EC 5.3.1.1). Genes: L7M7Y1
  D-glyceraldehyde 3-phosphate = dihydroxyacetone phosphate [RHEA:18585]
